Urea degradation in Rhodobacter viridis

Class: Nitrogen metabolism. Proteins placed by automatic annotation (unreviewed entries).

Sub-pathway: CO(2) and NH(3) from urea (urease route)
Step 1 of 1: urease (EC 3.5.1.5). Genes: ureA (C8J30_108104, A0A318U0N1), ureB (C8J30_108105, A0A318U2L2), ureC (C8J30_108106, A0A318UBK4)
  urea + 2 H2O + H(+) = hydrogencarbonate + 2 NH4(+) [RHEA:20557]
